Organism: Clostridium pasteurianum DSM 525 = ATCC 6013. Proteins placed by automatic annotation (unreviewed entries).

Sub-pathway: XMP from IMP
Step 1 of 1: IMP dehydrogenase (EC 1.1.1.205). Genes: guaB2 (CLPA_c28510, A0A0H3J6R8)
  IMP + NAD(+) + H2O = XMP + NADH + H(+) [RHEA:11708]

Pathway: XMP biosynthesis via de novo pathway (purine metabolism) in Clostridium pasteurianum DSM 525 = ATCC 6013.
